Fatty acid biosynthesis in Peteryoungia ipomoeae

Class: Lipid metabolism. Proteins placed by automatic annotation (unreviewed entries).

Member: enoyl-[acyl-carrier-protein] reductase (NADH) (EC 1.3.1.9). Genes: fabI (FAA97_11080, A0A4S8P1M6)
  a 2,3-saturated acyl-[ACP] + NAD(+) = a (2E)-enoyl-[ACP] + NADH + H(+) [RHEA:10240]
Member: beta-ketoacyl-[acyl-carrier-protein] synthase III (EC 2.3.1.180). Genes: fabH (FAA97_05360, A0A4S8P994)
  malonyl-[ACP] + acetyl-CoA + H(+) = 3-oxobutanoyl-[ACP] + CO2 + CoA [RHEA:12080]
Member: 3-hydroxyacyl-[acyl-carrier-protein] dehydratase (EC 4.2.1.59); trans-2-decenoyl-[acyl-carrier-protein] isomerase (EC 5.3.3.14). Genes: fabA (FAA97_09200, A0A4S8P5C5)
  a (3R)-hydroxyacyl-[ACP] = a (2E)-enoyl-[ACP] + H2O [RHEA:13097]
  (3R)-hydroxydecanoyl-[ACP] = (2E)-decenoyl-[ACP] + H2O [RHEA:41860]
  (2E)-decenoyl-[ACP] = (3Z)-decenoyl-[ACP] [RHEA:23568]
Member: 3-oxoacyl-[acyl-carrier-protein] reductase (EC 1.1.1.100). Genes: fabG (FAA97_05745, A0A4S8P620)
  a (3R)-hydroxyacyl-[ACP] + NADP(+) = a 3-oxoacyl-[ACP] + NADPH + H(+) [RHEA:17397]
Member: beta-ketoacyl-[acyl-carrier-protein] synthase I (EC 2.3.1.41); beta-ketoacyl-[acyl-carrier-protein] synthase II (EC 2.3.1.179). Genes: fabF (FAA97_20500, A0A4S8NXF4), fabF (FAA97_05735, A0A4S8P825)
  a fatty acyl-[ACP] + malonyl-[ACP] + H(+) = a 3-oxoacyl-[ACP] + holo-[ACP] + CO2 [RHEA:22836]
  (9Z)-hexadecenoyl-[ACP] + malonyl-[ACP] + H(+) = 3-oxo-(11Z)-octadecenoyl-[ACP] + holo-[ACP] + CO2 [RHEA:55040]
Other members. Genes: FAA97_04820 (A0A4S8P7N5), acpP (FAA97_05740, A0A4V4HND5)
